Trehalose biosynthesis in Rufibacter hautae

Class: Glycan biosynthesis. Proteins placed by automatic annotation (unreviewed entries).

Member: alpha,alpha-trehalose-phosphate synthase (UDP-forming) (EC 2.4.1.15). Genes: FOA19_03065 (A0A5B6TG89)
  D-glucose 6-phosphate + UDP-alpha-D-glucose = alpha,alpha-trehalose 6-phosphate + UDP + H(+) [RHEA:18889]
Other members. Genes: treZ (FOA19_13460, A0A5B6TED9)
